Purine and Pyrimidine Biosynthesis in Clostridium acetireducens DSM 10703
Subsystem of EMBL GEMs Clostridium acetireducens DSM 10703, a genome-scale metabolic model of Clostridium acetireducens DSM 10703. It holds 19 reactions and 19 genes.
The model file names no subsystems; reactions are grouped by the subsystem or pathway that their identifiers have in BiGG, VMH, KEGG or MetaCyc, so a group may be only a fragment of its pathway.

- L-Aspartate + GTP + IMP → N6-(1,2-Dicarboxyethyl)-AMP + GDP + 2 H+ + Phosphate in the cytosol. Adenylosuccinate synthase (EC 6.3.4.4), encoded by WP_070110720.1.
- N6-(1,2-Dicarboxyethyl)-AMP ⇌ AMP + Fumarate in the cytosol. Adenylsuccinate lyase (EC 4.3.2.2), encoded by WP_070109083.1.
- (S)-2-[5-Amino-1-(5-phospho-D-ribosyl)imidazole-4-carboxamido]succinate ⇌ 5-Amino-1-(5-Phospho-D-ribosyl)imidazole-4-carboxamide + Fumarate in the cytosol. Adenylosuccinate lyase (EC 4.3.2.2), encoded by WP_070109083.1.
- 10-Formyltetrahydrofolate + 5-Amino-1-(5-Phospho-D-ribosyl)imidazole-4-carboxamide ⇌ 5-Formamido-1-(5-phospho-D-ribosyl)imidazole-4-carboxamide + 5,6,7,8-Tetrahydrofolate in the cytosol. Phosphoribosylaminoimidazolecarboxamide formyltransferase (EC 2.1.2.3), encoded by WP_070109990.1.
- H2O + IMP ⇌ 5-Formamido-1-(5-phospho-D-ribosyl)imidazole-4-carboxamide in the cytosol. IMP cyclohydrolase (EC 3.5.4.10), encoded by WP_070109990.1.
- 10-Formyltetrahydrofolate + N1-(5-Phospho-D-ribosyl)glycinamide ⇌ N2-Formyl-N1-(5-phospho-D-ribosyl)glycinamide + H+ + 5,6,7,8-Tetrahydrofolate in the cytosol. Phosphoribosylglycinamide formyltransferase (EC 2.1.2.2), encoded by WP_070109989.1.
- ATP + N2-Formyl-N1-(5-phospho-D-ribosyl)glycinamide + L-Glutamine + H2O → ADP + 2-(Formamido)-N1-(5-phospho-D-ribosyl)acetamidine + L-Glutamate + H+ + Phosphate in the cytosol. Phosphoribosylformylglycinamidine synthase (EC 6.3.5.3), encoded by WP_070111285.1.
- ATP + 2-(Formamido)-N1-(5-phospho-D-ribosyl)acetamidine → ADP + 5-amino-1-(5-phospho-D-ribosyl)imidazole + 2 H+ + Phosphate in the cytosol. Phosphoribosylaminoimidazole synthase (EC 6.3.3.1), encoded by WP_070109988.1.
- L-Aspartate + Carbamoyl phosphate → N-Carbamoyl-L-aspartate + H+ + Phosphate in the cytosol. Aspartate carbamoyltransferase (EC 2.1.3.2), no gene assigned.
- (S)-Dihydroorotate + H2O ⇌ N-Carbamoyl-L-aspartate + H+ in the cytosol. Dihydroorotase (EC 3.5.2.3), encoded by WP_070110132.1.
- (S)-Dihydroorotate + Menaquinone 8 → Menaquinol 8 + Orotate in the cytosol. Dihydroorotic acid (menaquinone-8), encoded by WP_070110135.1 and WP_070110137.1.
- Orotidine 5'-phosphate + Diphosphate ⇌ Orotate + 5-Phospho-alpha-D-ribose 1-diphosphate in the cytosol. Orotate phosphoribosyltransferase (EC 2.4.2.10), encoded by WP_070110139.1.
- L-Glutamine + H2O + 5-Phospho-alpha-D-ribose 1-diphosphate → L-Glutamate + Diphosphate + 5-Phospho-beta-D-ribosylamine in the cytosol. Glutamine phosphoribosyldiphosphate amidotransferase (EC 2.4.2.14), encoded by WP_070109987.1.
- ATP + Glycine + 5-Phospho-beta-D-ribosylamine ⇌ ADP + N1-(5-Phospho-D-ribosyl)glycinamide + H+ + Phosphate in the cytosol. Phosphoribosylglycinamide synthase (EC 6.3.4.13), encoded by WP_070109991.1.
- H2O + IMP + NAD+ → H+ + NADH + Xanthosine 5'-phosphate in the cytosol. IMP dehydrogenase (EC 1.1.1.205), encoded by WP_070110084.1 or WP_070110872.1 or WP_070111375.1.
- ATP + L-Glutamine + H2O + Xanthosine 5'-phosphate → AMP + L-Glutamate + GMP + 2 H+ + Diphosphate in the cytosol. GMP synthase (EC 6.3.5.2), encoded by WP_070110086.1.
- DATP + GMP ⇌ DADP + GDP in the cytosol. Guanylate kinase  GMPdATP (EC 2.7.4.8), encoded by WP_070109001.1.
- H+ + Orotidine 5'-phosphate → CO2 + UMP in the cytosol. Orotidine-5'-phosphate decarboxylase (EC 4.1.1.23), encoded by WP_070110133.1.
- 5-amino-1-(5-phospho-D-ribosyl)imidazole-4-carboxylate + L-Aspartate + ATP → (S)-2-[5-Amino-1-(5-phospho-D-ribosyl)imidazole-4-carboxamido]succinate + ADP + H+ + Phosphate in the cytosol. Phosphoribosylaminoimidazolesuccinocarboxamide synthase (EC 6.3.2.6), encoded by WP_070109986.1.